Organism: Fodinibius halophilus. Proteins placed by automatic annotation (unreviewed entries).

Member: anhydro-N-acetylmuramic acid kinase (EC 2.7.1.170). Genes: anmK (G3569_14255, A0A6M1T5X1)
  1,6-anhydro-N-acetyl-beta-muramate + ATP + H2O = N-acetyl-D-muramate 6-phosphate + ADP + H(+) [RHEA:24952]

Pathway: 1,6-anhydro-N-acetylmuramate degradation (amino-sugar metabolism) in Fodinibius halophilus.
